Glycosylphosphatidylinositol-anchor biosynthesis in Stylonychia lemnae

Class: Glycolipid biosynthesis. Proteins placed by automatic annotation (unreviewed entries).

Other members. Genes: Contig5686.g6085 (STYLEM_2420, A0A077ZU58), Contig4966.g5305 (STYLEM_4953, A0A078A2A9), Contig18653.g19816 (STYLEM_9659, A0A078AFP4), Contig6346.g6799 (STYLEM_12551, A0A078ARM6), Contig16298.g17359 (STYLEM_14290, A0A078AVB1), Contig8799.g9401 (STYLEM_14422, A0A078AVR4), Contig4913.g5255 (STYLEM_14457, A0A078AVZ4), Contig5002.g5357 (STYLEM_16212, A0A078AXC1), Contig14904.g15876 (STYLEM_16793, A0A078B018), Contig17012.g18121 (STYLEM_16003, A0A078B195)
